Peptidoglycan degradation in Kluyvera georgiana ATCC 51603

Class: Cell wall degradation. Proteins placed by automatic annotation (unreviewed entries).

Member. Genes: mpaA (M989_02582, A0A1B7JY00)
  L-alanyl-gamma-D-glutamyl-meso-2,6-diaminopimelate + H2O = L-alanyl-D-glutamate + meso-2,6-diaminopimelate [RHEA:28398]
